Lipoprotein biosynthesis (N-acyl transfer) in Sediminibacterium ginsengisoli

Class: Protein modification. Proteins placed by automatic annotation (unreviewed entries).

Member: apolipoprotein N-acyltransferase (EC 2.3.1.269). Genes: lnt (SAMN04488132_101510, A0A1T4K7F2)
  N-terminal S-1,2-diacyl-sn-glyceryl-L-cysteinyl-[lipoprotein] + a glycerophospholipid = N-acyl-S-1,2-diacyl-sn-glyceryl-L-cysteinyl-[lipoprotein] + a 2-acyl-sn-glycero-3-phospholipid + H(+) [RHEA:48228]
